S-adenosyl-L-methionine biosynthesis in Novimethylophilus kurashikiensis

Class: Amino-acid biosynthesis. Proteins placed by automatic annotation (unreviewed entries).

Sub-pathway: S-adenosyl-L-methionine from L-methionine
Step 1 of 1: methionine adenosyltransferase (EC 2.5.1.6). Genes: metK (NMK_1350, A0A2R5F7J3)
  L-methionine + ATP + H2O = S-adenosyl-L-methionine + phosphate + diphosphate [RHEA:21080]
